Adherens junction - Geospiza fortis (medium ground-finch)
KEGG pathway gfr04520
Organism: Geospiza fortis (medium ground-finch) (Eukaryotes > Animals > Birds > Passeriformes)
The steps and any description are KEGG's general ones. This genome's genes are matched to them by orthology.
Class: Cellular Processes > Cellular community - eukaryotes

Cell-cell adherens junctions (AJs), the most common type of intercellular adhesions, are important for maintaining tissue architecture and cell polarity and can limit cell movement and proliferation. At AJs, E-cadherin serves as an essential cell adhesion molecules (CAMs). The cytoplasmic tail binds beta-catenin, which in turn binds alpha-catenin. Alpha-catenin is associated with F-actin bundles directly and indirectly. The integrity of the cadherin-catenin complex is negatively regulated by phosphorylation of beta-catenin by receptor tyrosine kinases (RTKs) and cytoplasmic tyrosine kinases (Fer, Fyn, Yes, and Src), which leads to dissociation of the cadherin-catenin complex. Integrity of this complex is positively regulated by beta -catenin phosphorylation by casein kinase II, and dephosphorylation by protein tyrosine phosphatases. Changes in the phosphorylation state of beta-catenin affect cell-cell adhesion, cell migration and the level of signaling beta-catenin. Wnt signaling acts as a positive regulator of beta-catenin by inhibiting beta-catenin degradation, which stabilizes beta-catenin, and causes its accumulation. Cadherin may acts as a negative regulator of signaling beta-catenin as it binds beta-catenin at the cell surface and thereby sequesters it from the nucleus. Nectins also function as CAMs at AJs, but are more highly concentrated at AJs than E-cadherin. Nectins transduce signals through Cdc42 and Rac, which reorganize the actin cytoskeleton, regulate the formation of AJs, and strengthen cell-cell adhesion.

Interactions and regulation (reference wiring, genes placed by orthology)
* NECTIN1/NECTIN3 binds NECTIN1/NECTIN3.
* NECTIN1/NECTIN3 activates PARD3.
* NECTIN1/NECTIN3 acts indirectly on SRC.
* SRC activates FARP2 by phosphorylation.
* SRC acts indirectly on RAC1/RAC2/RAC3.
* FARP2 activates CDC42.
* CDC42 activates WASL and IQGAP1.
* CDC42 acts indirectly on RAC1/RAC2/RAC3.
* WASL activates ACTB/102043209 [ACTB_G1].
* ACTB/102043209 [ACTB_G1] binds ACTN1/102033981 [ACTN1_4], VCL, TJP1 and CTNNA1/CTNNA2/CTNNA3.
* ACTN1/102033981 [ACTN1_4] binds LMO7 and SSX2IP.
* LMO7 binds AFDN.
* AFDN binds NECTIN1/NECTIN3.
* AFDN activates ACTB/102043209 [ACTB_G1].
* SSX2IP binds AFDN.
* CTNNA1/CTNNA2/CTNNA3 binds ACTN1/102033981 [ACTN1_4], VCL and CTNNB1.
* VCL binds SORBS1.
* SORBS1 binds AFDN.
* IQGAP1 activates ACTB/102043209 [ACTB_G1].
* RAC1/RAC2/RAC3 activates IQGAP1 and the complex of WASF2 group (WASF2, WASF1, WASF3, 102035199 [WASF3]) + BAIAP2.
* The complex of WASF2 group + BAIAP2 activates ACTB/102043209 [ACTB_G1].
* CTNND1 activates RAC1 group (RAC1, CDC42, RAC2, RAC3).
* RAC1 group inhibits IQGAP1.
* ACP1 activates CTNNB1 by dephosphorylation.
* PTPRM activates CTNNB1 and CTNND1 by dephosphorylation.
* CDH1 binds CDH1 and CTNNB1.
* CSNK2A2/CSNK2A1 activates CTNNB1 by phosphorylation.
* RHOA activates ACTB/102043209 [ACTB_G1].
* PTPRB activates CTNNB1 by dephosphorylation.
* PTPRF activates CTNNB1 by dephosphorylation.
* PTPN1 activates CTNNB1 by dephosphorylation.
* PTPN6 activates CTNND1 by dephosphorylation.
* PTPRJ activates CTNND1 by dephosphorylation.
* CTNND1 inhibits RHOA.
* TCF7 group (TCF7, TCF7L1, TCF7L2, LEF1) binds CTNNB1.
* IGF1R inhibits CTNNB1 by phosphorylation.
* CTNNB1 activates CTNNB1.
* CDH1 dissociates from CDH1 and CTNNB1.
* IQGAP1 inhibits CTNNB1.
* SRC inhibits CTNNB1 by phosphorylation.
* YES1 inhibits CTNND1 by phosphorylation.
* YES1 activates FYN and FER by phosphorylation.
* FER inhibits CTNNB1 and CTNND1 by phosphorylation.
* FYN inhibits CTNNB1 and CTNND1 by phosphorylation.
* CTNNA1/CTNNA2/CTNNA3 dissociates from CTNNB1 and ACTB/102043209 [ACTB_G1].
* CTNNA1/CTNNA2/CTNNA3 binds TJP1 and AFDN.
* ACTB/102043209 [ACTB_G1] binds AFDN.
* CDH5 binds CDH5.
* CDH5 binds CTNNB1.
* CTNNB1 binds CCM2.
* CCM2 binds PDCD10 and SMURF2/SMURF1.
* SMURF2/SMURF1 inhibits RHOA by ubiquitination.
* RHOA activates ROCK1/ROCK2.
* ROCK1/ROCK2 activates MYL2 group (MYL2, MYL9, MYL10, MYL12B) by phosphorylation.
* MET inhibits CTNND1 and CTNNB1 by phosphorylation.
* EGFR inhibits CTNND1 and CTNNB1 by phosphorylation.
* EGFR acts indirectly on MAPK1.
* MAPK1 acts indirectly on SNAI2.
* FGFR1 acts indirectly on SNAI1.
* TGFBR2/TGFBR1/102044945 [TGFBR2] acts indirectly on SNAI1 and the complex of SMAD4/102041942 [SMAD4] + SMAD3.
* HEG1 binds KRIT1.
* KRIT1 binds CCM2 and RAP1A/RAP1B.
* RAP1A/RAP1B binds RADIL.
* ARHGAP29 inhibits RHOA.
* MAP3K7 activates NLK by phosphorylation.

Genes
* NECTIN1 (102037014): nectin cell adhesion molecule 1 [K06081]
* NECTIN3 (102043784): nectin cell adhesion molecule 3 [K06592]
* PARD3 (102040324): par-3 family cell polarity regulator [K04237]
* SRC (102044186): SRC proto-oncogene, non-receptor tyrosine kinase [K05704; EC 2.7.10.2]
* FARP2 (102036889): FERM, ARH/RhoGEF and pleckstrin domain protein 2 [K06082]
* CDC42 (102036055): cell division cycle 42 [K04393]
* RAC1 (102035279): ras-related C3 botulinum toxin substrate 1 (rho family, small GTP binding protein Rac1) [K04392]
* RAC2 (102031835): ras-related C3 botulinum toxin substrate 2 (rho family, small GTP binding protein Rac2) [K07860]
* RAC3 (102043334): ras-related C3 botulinum toxin substrate 3 (rho family, small GTP binding protein Rac3) [K07861]
* WASL (102042679): Wiskott-Aldrich syndrome like [K23612]
* IQGAP1 (102042572): IQ motif containing GTPase activating protein 1 [K16848]
* BAIAP2 (102036334): BAI1 associated protein 2 [K05627]
* WASF1 (102036578): WAS protein family member 1 [K05753]
* WASF2 (102032350): WAS protein family member 2 [K05748]
* 102035199: wiskott-Aldrich syndrome protein family member 3-like [K06083]
* WASF3 (102038946): WAS protein family member 3 [K06083]
* AFDN (102044501): afadin, adherens junction formation factor [K05702]
* LMO7 (102032998): LIM domain 7 [K06084]
* SSX2IP (102041219): SSX family member 2 interacting protein [K06085]
* SORBS1 (102042220): sorbin and SH3 domain containing 1 [K06086]
* 102033981: alpha-actinin-4-like [K05699]
* ACTN1 (102042336): actinin alpha 1 [K05699]
* VCL (102037591): vinculin [K05700]
* TJP1 (102044956): tight junction protein 1 [K05701]
* CDH1 (102040110): cadherin-1 [K05689]
* CTNND1 (102032183): catenin delta 1 [K05690]
* CTNNB1 (102043187): catenin beta 1 [K02105]
* CTNNA1 (102031637): catenin alpha 1 [K05691]
* CTNNA2 (102036607): catenin alpha 2 [K05691]
* CTNNA3 (102038081): catenin alpha 3 [K05691]
* ACTB (102041442): actin beta [K05692]
* 102043209: actin, cytoplasmic type 5 [K05692]
* RHOA (102034459): ras homolog family member A [K04513]
* ACP1 (102040807): acid phosphatase 1, soluble [K14394; EC 3.1.3.2, 3.1.3.48]
* PTPRM (102032628): protein tyrosine phosphatase, receptor type M [K05693; EC 3.1.3.48]
* PTPRB (102036862): protein tyrosine phosphatase, receptor type B [K05694; EC 3.1.3.48]
* PTPRF (102034572): protein tyrosine phosphatase, receptor type F [K05695; EC 3.1.3.48]
* PTPN1 (102037829): protein tyrosine phosphatase, non-receptor type 1 [K05696; EC 3.1.3.48]
* PTPN6 (102042677): protein tyrosine phosphatase, non-receptor type 6 [K05697; EC 3.1.3.48]
* PTPRJ (102031965): protein tyrosine phosphatase, receptor type J [K05698; EC 3.1.3.48]
* CSNK2A2 (102034730): casein kinase 2 alpha 2 [K03097; EC 2.7.11.1]
* CSNK2A1 (102036085): casein kinase 2 alpha 1 [K03097; EC 2.7.11.1]
* TCF7 (102036749): transcription factor 7 (T-cell specific, HMG-box) [K02620]
* TCF7L1 (102039905): uncharacterized protein DDB_G0290685 [K04490]
* TCF7L2 (102035103): transcription factor 7 like 2 [K04491]
* LEF1 (102034937): lymphoid enhancer binding factor 1 [K04492]
* IGF1R (102036037): insulin like growth factor 1 receptor [K05087; EC 2.7.10.1]
* INSR (102036061): insulin receptor [K04527; EC 2.7.10.1]
* MET (102035281): MET proto-oncogene, receptor tyrosine kinase [K05099; EC 2.7.10.1]
* EGFR (102045482): epidermal growth factor receptor [K04361; EC 2.7.10.1]
* FGFR1 (102033908): fibroblast growth factor receptor 1 [K04362; EC 2.7.10.1]
* FER (102041528): FER tyrosine kinase [K08889; EC 2.7.10.2]
* FYN (102037765): FYN proto-oncogene, Src family tyrosine kinase [K05703; EC 2.7.10.2]
* YES1 (102040307): YES proto-oncogene 1, Src family tyrosine kinase [K05705; EC 2.7.10.2]
* MAPK1 (102043401): mitogen-activated protein kinase 1 [K04371; EC 2.7.11.24]
* SNAI2 (102044507): snail family transcriptional repressor 2 [K05706]
* SNAI1 (102031892): snail family transcriptional repressor 1 [K05707]
* TGFBR1 (102037879): transforming growth factor beta receptor 1 [K04674; EC 2.7.11.30]
* TGFBR2 (102040558): transforming growth factor beta receptor 2 [K04388; EC 2.7.11.30]
* 102044945: TGF-beta receptor type-2-like [K04388; EC 2.7.11.30]
* SMAD3 (102040325): SMAD family member 3 [K23605]
* 102041942: mothers against decapentaplegic homolog 4-like [K04501]
* SMAD4 (102043998): SMAD family member 4 [K04501]
* EP300 (102038495): E1A binding protein p300 [K04498; EC 2.3.1.48]
* CREBBP (102043483): CREB binding protein [K04498; EC 2.3.1.48]
* MAP3K7 (102039929): mitogen-activated protein kinase kinase kinase 7 [K04427; EC 2.7.11.25]
* NLK (102033058): nemo like kinase [K04468; EC 2.7.11.24]
* CDH5 (102041869): cadherin 5 [K06533]
* HEG1 (102045114): heart development protein with EGF like domains 1 [K24472]
* KRIT1 (102034829): KRIT1, ankyrin repeat containing [K17705]
* CCM2 (102037351): CCM2 scaffolding protein [K26416]
* PDCD10 (102040088): programmed cell death 10 [K18269]
* SMURF2 (102038460): SMAD specific E3 ubiquitin protein ligase 2 [K04678; EC 2.3.2.26]
* SMURF1 (102043782): SMAD specific E3 ubiquitin protein ligase 1 [K04678; EC 2.3.2.26]
* RAP1A (102036447): RAP1A, member of RAS oncogene family [K04353]
* RAP1B (102042554): RAP1B, member of RAS oncogene family [K07836]
* RADIL (102044284): Rap associating with DIL domain [K26418]
* ARHGAP29 (102032669): Rho GTPase activating protein 29 [K20644]
* ROCK1 (102040824): Rho associated coiled-coil containing protein kinase 1 [K04514; EC 2.7.11.39]
* ROCK2 (102032829): Rho associated coiled-coil containing protein kinase 2 [K17388; EC 2.7.11.39]
* MYL2 (102032391): myosin light chain 2 [K10351]
* MYL9 (102045323): myosin light chain 9 [K12755]
* MYL10 (102034903): myosin light chain 10 [K12756]
* MYL12B (102038378): myosin regulatory light chain 2, smooth muscle minor isoform [K12757]
